# Solute transport > carrier-mediated transport > APC superfamily > AAAP family > gamma-aminobutyric acid transporter (GAT)

Organism: Zoysia japonica ssp. nagirizaki
Source: MapMan bin assignment (PLAZA 5.0)

Genes assigned to this bin (5):
Zjn_sc00009.1.g05950.1.am.mkhc Zjn_sc00027.1.g00430.1.sm.mk Zjn_sc00036.1.g02020.1.sm.mkhc Zjn_sc00117.1.g00580.1.am.mk Zjn_sc00133.1.g00150.1.sm.mkhc

Identifier: 24.2.3.4.6
Parent bin: Solute transport > carrier-mediated transport > APC superfamily > AAAP family
